# Glycerophospholipid metabolism - Levilactobacillus zymae
KEGG pathway lzy00564
Organism: Levilactobacillus zymae (Prokaryotes > Bacteria > Bacilli > Levilactobacillus)
Derived from the reference map by orthology, which does not show that the pathway is active here.
Class: Metabolism > Lipid metabolism

Reactions
* Phosphatidate => CDP-diacylglycerol. CTP + Phosphatidate <=> Diphosphate + CDP-diacylglycerol (R01799, EC 2.7.7.41). Catalysed by phosphatidate cytidylyltransferase: LZ3411_1078.
* 1,2-Diacyl-sn-glycerol => Phosphatidate. ATP + 1,2-Diacyl-sn-glycerol <=> ADP + Phosphatidate (R02240, EC 2.7.1.107). Catalysed by diacylglycerol kinase (ATP): LZ3411_0797.
* sn-Glycero-3-phosphocholine => sn-Glycerol 3-phosphate + Choline. sn-Glycero-3-phosphocholine + H2O <=> Choline + sn-Glycerol 3-phosphate (R01030, EC 3.1.4.46). Catalysed by glycerophosphoryl diester phosphodiesterase: LZ3411_0209, LZ3411_1616, LZ3411_2308.
* sn-Glycerol 3-phosphate <=> Glycerone phosphate. sn-Glycerol 3-phosphate + NAD+ <=> Glycerone phosphate + NADH + H+ (R00842, EC 1.1.1.94). Catalysed by glycerol-3-phosphate dehydrogenase (NAD(P)+): LZ3411_0691.
* 1-Acyl-sn-glycerol 3-phosphate => Phosphatidate. Phosphatidate + CoA <=> 1-Acyl-sn-glycerol 3-phosphate + Acyl-CoA (R02241, EC 2.3.1.51). Catalysed by 1-acyl-sn-glycerol-3-phosphate acyltransferase: LZ3411_1067.
* sn-Glycerol 3-phosphate <=> Glycerone phosphate. sn-Glycerol 3-phosphate + NADP+ <=> Glycerone phosphate + NADPH + H+ (R00844, EC 1.1.1.94). Catalysed by glycerol-3-phosphate dehydrogenase (NAD(P)+): LZ3411_0691.
* sn-Glycerol 3-phosphate => CDP-glycerol. CTP + sn-Glycerol 3-phosphate <=> Diphosphate + CDP-glycerol (R00856, EC 2.7.7.39). Catalysed by glycerol-3-phosphate cytidylyltransferase: LZ3411_0857.
* sn-Glycerol 3-phosphate => 1-Acyl-sn-glycerol 3-phosphate. Acyl phosphate + sn-Glycerol 3-phosphate <=> 1-Acyl-sn-glycerol 3-phosphate + Orthophosphate (R12241, EC 2.3.1.275). Catalysed by acyl phosphate:glycerol-3-phosphate acyltransferase: LZ3411_1199.
* sn-Glycero-3-phosphoethanolamine => Ethanolamine + sn-Glycerol 3-phosphate. sn-Glycero-3-phosphoethanolamine + H2O <=> Ethanolamine + sn-Glycerol 3-phosphate (R01470, EC 3.1.4.46). Catalysed by glycerophosphoryl diester phosphodiesterase: LZ3411_0209, LZ3411_1616, LZ3411_2308.
* CDP-diacylglycerol => Phosphatidylglycerophosphate. CDP-diacylglycerol + sn-Glycerol 3-phosphate <=> CMP + Phosphatidylglycerophosphate (R01801, EC 2.7.8.5). Catalysed by CDP-diacylglycerol---glycerol-3-phosphate 3-phosphatidyltransferase: LZ3411_1587.
* Phosphatidylglycerol => Cardiolipin. 2 Phosphatidylglycerol <=> Cardiolipin + Glycerol (R07390, EC 2.7.8.-). Catalysed by cardiolipin synthase A/B: LZ3411_2429.
